Organism: Psychroflexus torquis ATCC 700755, genome GCF_000153485.2 (Bacteroidota); 7 of 12 orthologous groups of one pathway present.

- ribA, GTP cyclohydrolase II (COG0807; EC 3.5.4.25): P700755_RS16465 (WP_015025762.1, 378 aa)
- RibD1, Diaminohydroxyphosphoribosylaminopyrimidine deaminase (COG0117; EC 3.5.4.26): P700755_RS02705 (WP_015023223.1, 347 aa)
- RibD2, 5-amino-6-(5-phosphoribosylamino)uracil reductase (COG1985; EC 1.1.1.193): P700755_RS02705 (WP_015023223.1, 347 aa)
- RibB, 3,4-dihydroxy-2-butanone 4-phosphate synthase (COG0108; EC 4.1.99.12): P700755_RS16465 (WP_015025762.1, 378 aa)
- RibE, 6,7-dimethyl-8-ribityllumazine synthase (COG0054; EC 2.5.1.78): P700755_RS15670 (WP_015025614.1, 168 aa)
- RibC, Riboflavin synthase (COG0307; EC 2.5.1.9): P700755_RS10110 (WP_015024572.1, 197 aa)
- RibF1, FAD synthase (COG0196; EC 2.7.7.2): P700755_RS06980 (WP_015024007.1, 312 aa)
Not found in this genome: gch3 (COG2429), ArfB (COG1402), RibCA (COG1731), RifK (COG1339), RibL (COG0615)

Pathway or system: Riboflavin/FAD biosynthesis.
